A KEGG organism pathway
Organism: Sulfurospirillum diekertiae SL2-1 (Prokaryotes > Bacteria > Campylobacterota > Sulfurospirillum)
Projected from a reference pathway through KEGG orthologs, so not all of it need apply to this organism.

[Genes]
- Sdiek1_2510: Protein translocase subunit SecY [K03076]
- Sdiek1_0436: Preprotein translocase subunit SecE (TC 3.A.5.1.1) [K03073]
- Sdiek1_2987: putative protein-export membrane protein SecG [K03075]
- Sdiek1_2086: hypothetical protein [K03072]
- Sdiek1_2085: hypothetical protein [K03074]
- Sdiek1_2087: hypothetical protein [K03210]
- Sdiek1_1840: Membrane protein insertase YidC [K03217]
- Sdiek1_1834: Protein translocase subunit SecA [K03070; EC 7.4.2.8]
- Sdiek1_2116: Signal recognition particle protein [K03106; EC 3.6.5.4]
- Sdiek1_1221: Signal recognition particle receptor FtsY [K03110]
- Sdiek1_1033: Arsenical pump-driving ATPase [K01551; EC 7.3.2.7, 7.3.-.-]
- Sdiek1_0524: Sec-independent protein translocase protein TatA [K03116]
- Sdiek1_1910: Sec-independent protein translocase protein TatB [K03117]
- Sdiek1_1911: Sec-independent protein translocase protein TatC [K03118]
- Sdiek1_1177: Signal peptidase I [K03100; EC 3.4.21.89]
- Sdiek1_0110: Lipoprotein signal peptidase [K03101; EC 3.4.23.36]

This pathway is Protein export - Sulfurospirillum diekertiae SL2-1.
KEGG pathway suls03060
Class: Genetic Information Processing > Folding, sorting and degradation
